Pathway: Base excision repair - Alicyclobacillus sp. SO9
KEGG pathway alic03410
Organism: Alicyclobacillus sp. SO9 (Prokaryotes > Bacteria > Bacilli > Alicyclobacillus)
Projected from a reference pathway through KEGG orthologs, so not all of it need apply to this organism.
Only part of this genome's gene assignments is listed here.
Class: Genetic Information Processing > Replication and repair

[Genes]
- xth (GI364_12815): exodeoxyribonuclease III [K01142; EC 3.1.11.2]
- GI364_07970: deoxyribonuclease IV [K01151; EC 3.1.21.2]
- ligA (GI364_05655): DNA ligase (NAD+) [K01972; EC 6.5.1.2]
- polA (GI364_19225): DNA polymerase I [K02335; EC 2.7.7.7]
- mutY (GI364_02995): A/G-specific adenine glycosylase [K03575; EC 3.2.2.31]
- recJ (GI364_16045): single-stranded-DNA-specific exonuclease [K07462; EC 3.1.-.-]
- mutM (GI364_19220): formamidopyrimidine-DNA glycosylase [K10563; EC 3.2.2.23, 4.2.99.18]
- nth (GI364_03090): endonuclease III [K10773; EC 3.2.2.-, 4.2.99.18]
